Organism: Salvia bowleyana
Source: MapMan bin assignment (PLAZA 5.0)

Genes assigned to this bin (1):
- SalBow2G2019

MapMan bin: Protein translocation > nucleus > nucleocytoplasmic transport > nuclear pore complex (NPC) > central subcomplex > nucleoporin (NUP54)
Identifier: 23.5.1.1.6.4
Parent bin: Protein translocation > nucleus > nucleocytoplasmic transport > nuclear pore complex (NPC) > central subcomplex
